Pathway: Homologous recombination - Janibacter limosus
KEGG pathway jli03440
Organism: Janibacter limosus (Prokaryotes > Bacteria > Actinomycetota > Janibacter)
Projected from a reference pathway through KEGG orthologs, so not all of it need apply to this organism.
Only part of this genome's gene assignments is listed here.
Class: Genetic Information Processing > Replication and repair

Homologous recombination (HR) is essential for the accurate repair of DNA double-strand breaks (DSBs), potentially lethal lesions. HR takes place in the late S-G2 phase of the cell cycle and involves the generation of a single-stranded region of DNA, followed by strand invasion, formation of a Holliday junction, DNA synthesis using the intact strand as a template, branch migration and resolution. It is investigated that RecA/Rad51 family proteins play a central role. The breast cancer susceptibility protein Brca2 and the RecQ helicase BLM (Bloom syndrome mutated) are tumor suppressors that maintain genome integrity, at least in part, through HR.

Genes
- EXU32_04265: polyribonucleotide nucleotidyltransferase [K00962; EC 2.7.7.8]
- ruvC (EXU32_06430): crossover junction endodeoxyribonuclease RuvC [K01159; EC 3.1.21.10]
- EXU32_08375: hypothetical protein [K02314; EC 5.6.2.3]
- dnaB (EXU32_16070): replicative DNA helicase [K02314; EC 5.6.2.3]
- EXU32_04995: DNA primase [K02316; EC 2.7.7.101]
- polA (EXU32_05850): DNA polymerase I [K02335; EC 2.7.7.7]
- dnaE (EXU32_08765): DNA polymerase III subunit alpha [K02337; EC 2.7.7.7]
- EXU32_15455: DNA polymerase III subunit beta [K02338; EC 2.7.7.7]
- holA (EXU32_04705): DNA polymerase III subunit delta [K02340; EC 2.7.7.7]
- EXU32_01500: DNA polymerase III subunit delta' [K02341; EC 2.7.7.7]
- EXU32_07935: DEDD exonuclease domain-containing protein [K02342; EC 2.7.7.7]
- EXU32_16930: DNA polymerase III subunit epsilon [K02342; EC 2.7.7.7]
- EXU32_01170: DNA polymerase III subunit gamma and tau [K02343; EC 2.7.7.7]
- EXU32_15665: single-stranded DNA-binding protein [K03111]
- ruvA (EXU32_06435): holliday junction DNA helicase RuvA [K03550]
- ruvB (EXU32_06440): Holliday junction branch migration DNA helicase RuvB [K03551; EC 5.6.2.4]
- recA (EXU32_04480): recombination protein RecA [K03553]
- recD (EXU32_16560): exodeoxyribonuclease V subunit alpha [K03581; EC 3.1.11.5]
- EXU32_16565: exodeoxyribonuclease V subunit beta [K03582; EC 3.1.11.5]
- recC (EXU32_16570): exodeoxyribonuclease V subunit gamma [K03583; EC 3.1.11.5]
- recO (EXU32_04905): DNA repair protein RecO (recombination protein O) [K03584]
- recF (EXU32_15445): DNA replication and repair protein RecF [K03629]
- recN (EXU32_05435): DNA repair protein RecN (Recombination protein N) [K03631]
- EXU32_03890: ATP-dependent DNA helicase RecQ [K03654; EC 5.6.2.4]
- EXU32_09965: ATP-dependent DNA helicase RecG [K03655; EC 5.6.2.4]
- EXU32_16075: transcriptional regulator [K03655; EC 5.6.2.4]
- pcrA (EXU32_02580): DNA helicase PcrA [K03657; EC 5.6.2.4]
- EXU32_11160: ATP-dependent DNA helicase UvrD2 [K03657; EC 5.6.2.4]
- EXU32_11175: ATP-dependent helicase [K03657; EC 5.6.2.4]
- EXU32_05685: primosomal protein N' [K04066; EC 5.6.2.4]
- recR (EXU32_01175): recombination protein RecR [K06187]
